# Protein biosynthesis > organelle machinery > peptide deformylation

Organism: Beta vulgaris
Source: MapMan bin assignment (PLAZA 5.0)

Protein biosynthesis > organelle machinery > peptide deformylation > formylmethionine deformylase (PDF) (2):
EL10Ac4g09089, EL10Ac9g21930

Identifier: 17.7.6
Parent bin: Protein biosynthesis > organelle machinery
Child terms with annotated genes: Protein biosynthesis > organelle machinery > peptide deformylation > formylmethionine deformylase (PDF) (2)
